RGPD3: predicted functional interactions
Reactome functional interaction network. Organism: Homo sapiens.

RGPD3 has a predicted functional interaction (classifier score) with NUP35 (0.89), RAN (0.88), RANBP1 (0.95), RANBP2 (0.93), RCC1 (0.90), RGPD1 (0.98), RGPD2 (0.90), RGPD4 (0.95), RGPD8 (0.92).